Organism: Gluconobacter kanchanaburiensis NBRC 103587. Proteins placed by automatic annotation (unreviewed entries).

Other members. Genes: GKA01_18430 (A0A511B859)

Pathway: hopanoid biosynthesis (secondary metabolite biosynthesis) in Gluconobacter kanchanaburiensis NBRC 103587.
